Organism: Flavobacterium sangjuense. Proteins placed by automatic annotation (unreviewed entries).

Other members. Genes: glgB_2 (GS03_01567, A0A4P7PUX0)

Pathway: glycogen biosynthesis (glycan biosynthesis) in Flavobacterium sangjuense.
